Disorders of bile acid synthesis and biliary transport
Organism: Equus caballus. WikiPathways WP5176.
This pathway was inferred from Homo sapiens pathway WP5176.gpml (WP5176_r141374) with a 92.0% conversion rate.
Classified as: alpha-methylacyl-CoA racemase deficiency; hepatocyte; progressive familial intrahepatic cholestasis 3; congenital bile acid synthesis defect; progressive familial intrahepatic cholestasis 2; secondary bile acid biosynthetic pathway; disease pathway; inborn error of metabolism pathway; hereditary spastic paraplegia 5A; cerebrotendinous xanthomatosis; bile acid biosynthetic pathway; primary bile acid biosynthetic pathway; Dubin-Johnson syndrome; transport pathway; bile acid transport pathway; progressive familial intrahepatic cholestasis 1

This pathway model displays disorders of bile acid synthesis and biliary transport. 

Bile acids have a crucial role in the absorption of lipids and hydrophilic vitamins. Furthermore, bile acids aid in the
maintenance of cholesterol homeostasis, excretion of toxic substances, processing of food intake, and used as signaling molecules
influencing glucose homeostasis, lipid metabolism, and energy expenditure.
First, bile acids with a low solubility (less hydrophilic, unconjugated) must be activated using CoA, so that conjugation to taurine or glycine can happen.

This model includes 20 disorders, of which 14 are enzyme deficiencies, and 6 are related to transporters. 

The enzyme deficiencies include 3β-Dehydrogenase deficiency, 5β-Reductase deficiency, Spastic Paraplegia 5A, Cholesterol 7α-hydroxylase deficiency, Sterol 27-hydroxylase deficiency, α-Methylacyl-CoA racemase (AMACR) deficiency, Bile acid amidation defect, and Bile acid-CoA ligase deficiency (BA CoA LD, BACS), congenital bile acid synthesis defect 6 and type 5, D-bifunctional protein deficiency, sterol carrier protein 2 deficiency. 

Disorders of transporters are related to deficiencies in ATP8B1 (Progressive familial intrahepatic cholestasis type 1; PFIC1), ABCB11 (Progressive familial intrahepatic cholestasis type 2; PFIC 2), ABCB4 (Progressive familial intrahepatic cholestasis type 3), and ABCC2 (Dubin-Johnson syndrome), as well as Rotor Syndrome (linked to two distinct genes, OATP1B1 and OATP1B3, related to taurocholate and glycocholate transport). 


This pathway is based on Chapter 34 of Blau’s ‘Physicians Guide to the Diagnosis, Treatment, and Follow-Up of Inherited Metabolic Diseases (ISBN 3642403360 (978-3642403361)), edition 4 (and is currently in the process of being updated to edition 5, Chapter 56). We would like to thank two authors from this chapter (Frédéric M. Vaz and Sacha Ferdinandusse) for their efforts in curating this pathway model!

How the pathway is wired (the order is not curated; it follows the arrows of the diagram):
1. cholesterol is converted to 27-Hydroxycholesterol (catalysed by CYP27A1; linked disease: Sterol 27-hydroxylase deficiency; Rhea 46401)
2. cholesterol is converted to 7-alpha-Hydroxycholesterol (catalysed by CYP7A1; linked disease: Cholesterol 7α-hydroxylase deficiency; Rhea 21813; Hydroxylation)
3. 27-Hydroxycholesterol is converted to 3beta-Hydroxy-5-cholestenoic acid (catalysed by CYP27A1; linked disease: Sterol 27-hydroxylase deficiency; Rhea 46093)
4. 3beta-Hydroxy-5-cholestenoic acid is converted to 3beta,7alpha-Dihydroxy-5-cholestenoate (catalysed by CYP7B1; linked disease: Spastic Paraplegia 5A; Reactome R-HSA-191972)
5. 3beta,7alpha-Dihydroxy-5-cholestenoate is converted to 7alpha,26-dihydroxycholest-4-en-3-one (catalysed by HSD3B7; linked disease: 3β-Dehydrogenase deficiency; Reactome R-HSA-193816)
6. 7alpha,26-dihydroxycholest-4-en-3-one is converted to 7alpha,26-dihydroxy-5beta-cholestan-3-one (catalysed by AKR1D1; linked disease: 5β-Reductase deficiency; Reactome R-HSA-193824)
7. 7alpha,26-dihydroxy-5beta-cholestan-3-one is converted to 5beta-cholestane-3alpha,7alpha,26-triol (catalysed by Aldo-keto reductase family 1 member C4; Reactome R-HSA-193841)
8. 5beta-cholestane-3alpha,7alpha,26-triol is converted to 3alpha,7alpha-dihydroxy-5beta-cholestan-26-al (catalysed by CYP27A1; linked disease: Sterol 27-hydroxylase deficiency; Reactome R-HSA-193497)
9. 3alpha,7alpha-dihydroxy-5beta-cholestan-26-al is converted to 3alpha,7alpha-dihydroxy-5beta-cholestan-26-oic acid (catalysed by CYP27A1; linked disease: Sterol 27-hydroxylase deficiency; Reactome R-HSA-193460)
10. 3alpha,7alpha-dihydroxy-5beta-cholestan-26-oic acid is converted to (25R)-3alpha,7alpha-Dihydroxy-5beta-cholestanoyl-CoA (catalysed by SLC27A2; Reactome R-HSA-193424)
11. (25R)-3alpha,7alpha-Dihydroxy-5beta-cholestanoyl-CoA -- (25R)-3alpha,7alpha-Dihydroxy-5beta-cholestanoyl-CoA
12. (25R)-3alpha,7alpha-Dihydroxy-5beta-cholestanoyl-CoA is converted to (25S)-3alpha,7alpha-Dihydroxy-5beta-cholestanoyl-CoA (catalysed by SLC45A2; linked disease: AMACR deficiency; Rhea 40456)
13. (25S)-3alpha,7alpha-Dihydroxy-5beta-cholestanoyl-CoA is converted to 3alpha,7alpha-Dihydroxy-5beta-cholest-24-enoyl-CoA (catalysed by ACOX2; linked disease: Congenital bile acid synthesis defect 6; Reactome R-HSA-193369)
14. 3alpha,7alpha-Dihydroxy-5beta-cholest-24-enoyl-CoA is converted to 3alpha,7alpha,24-trihydroxy -5beta-cholestan-26-oyl-CoA (catalysed by HSD17B4; linked disease: D-bifunctional protein deficiency; Reactome R-HSA-193535)
15. 3alpha,7alpha,24-trihydroxy -5beta-cholestan-26-oyl-CoA is converted to 3alpha,7alpha-dihydroxy-24-oxo-5beta-cholestan-26-oyl-CoA (catalysed by HSD17B4; linked disease: D-bifunctional protein deficiency; Reactome R-HSA-193508)
16. 3alpha,7alpha-dihydroxy-24-oxo-5beta-cholestan-26-oyl-CoA is converted to Chenodeoxycholoyl-CoA (catalysed by SCP2; linked disease: Sterol carrier protein 2 deficiency; Reactome R-HSA-193533)
17. Chenodeoxycholoyl-CoA is converted to Taurochenodeoxycholic acid (catalysed by BAAT; linked disease: Bile acid amidation defect; Rhea 49785)
18. Chenodeoxycholoyl-CoA is converted to Glycochenodeoxycholic acid [CYTOSOL] (catalysed by BAAT; linked disease: Bile acid amidation defect; Rhea 49789)
19. Taurochenodeoxycholic acid is converted to chenodeoxycholate(1-) [CYTOSOL] (Rhea 16310; Enzymatic step: intraluminal bacterial deconjugation)
20. Taurochenodeoxycholic acid leads to [Enterohepatic circulation of bile acids] (dashed line)
21. chenodeoxycholate(1-) [CYTOSOL] is converted to Chenodeoxycholoyl-CoA (catalysed by ZBTB45; linked disease: Bile acid-CoA ligase deficiency; Rhea 31513)
22. Glycochenodeoxycholic acid [CYTOSOL] is converted to chenodeoxycholate(1-) [CYTOSOL] (Rhea 47114; Enzymatic step: intraluminal bacterial deconjugation)
23. Glycochenodeoxycholic acid [CYTOSOL] leads to [Enterohepatic circulation of bile acids] (dashed line)
24. 7-alpha-Hydroxycholesterol is converted to 7alpha-Hydroxy-4-cholesten-3-one (catalysed by HSD3B7; linked disease: 3β-Dehydrogenase deficiency; Rhea 11897)
25. 7alpha-Hydroxy-4-cholesten-3-one is converted to 7alpha,12alpha-Dihydroxy-4-cholesten-3-one (catalysed by CYP8B1; Reactome R-HSA-192033)
26. 7alpha-Hydroxy-4-cholesten-3-one is converted to 7alpha-hydroxy-5beta-cholestan-3-one (catalysed by AKR1D1; linked disease: 5β-Reductase deficiency; Rhea 46641)
27. 7alpha,12alpha-Dihydroxy-4-cholesten-3-one is converted to 7alpha,12alpha-dihydroxy-5beta-cholestan-3-one (catalysed by AKR1D1; linked disease: 5β-Reductase deficiency; Rhea 46633)
28. 7alpha,12alpha-dihydroxy-5beta-cholestan-3-one is converted to 5beta-cholestane-3alpha,7alpha,12alpha-triol (catalysed by Aldo-keto reductase family 1 member C4; Reactome R-HSA-192036)
29. 5beta-cholestane-3alpha,7alpha,12alpha-triol is converted to 5beta-cholestane-3alpha,7alpha,12alpha,26-tetrol (catalysed by CYP27A1; linked disease: Sterol 27-hydroxylase deficiency; Reactome R-HSA-191999)
30. 5beta-cholestane-3alpha,7alpha,12alpha,26-tetrol is converted to 3alpha,7alpha,12alpha-trihydroxy-5beta-cholestan-26-al (catalysed by CYP27A1; linked disease: Sterol 27-hydroxylase deficiency; Reactome R-HSA-192042)
31. 3alpha,7alpha,12alpha-trihydroxy-5beta-cholestan-26-al is converted to 3alpha,7alpha,12alpha-trihydroxy-5beta-cholestan-26-oic acid (catalysed by CYP27A1; linked disease: Sterol 27-hydroxylase deficiency; Reactome R-HSA-192054)
32. 3alpha,7alpha,12alpha-trihydroxy-5beta-cholestan-26-oic acid is converted to (25R)-3alpha,7alpha,12alpha-Trihydroxy-5beta-cholestan-26-oyl-CoA (catalysed by SLC27A2, ZBTB45; linked disease: Bile acid-CoA ligase deficiency; Reactome R-HSA-193401; Activated to CoA-ester at the endoplasmic reticulum.; PMID 11980911)
33. (25R)-3alpha,7alpha,12alpha-Trihydroxy-5beta-cholestan-26-oyl-CoA -- (25R)-3alpha,7alpha,12alpha-Trihydroxy-5beta-cholestan-26-oyl-CoA (catalysed by ABCD3; linked disease: Congenital bile acid synthesis defect type 5)
34. (25R)-3alpha,7alpha,12alpha-Trihydroxy-5beta-cholestan-26-oyl-CoA is converted to (25S)-3alpha,7alpha,12alpha-trihydroxy-5beta-cholestanoyl-CoA (catalysed by SLC45A2; linked disease: AMACR deficiency; Reactome R-HSA-192056)
35. (25S)-3alpha,7alpha,12alpha-trihydroxy-5beta-cholestanoyl-CoA is converted to 3alpha,7alpha,12alpha-Trihydroxy-5beta-cholest-24-enoyl-CoA (catalysed by ACOX2; linked disease: Congenital bile acid synthesis defect 6; Reactome R-HSA-192335)
36. 3alpha,7alpha,12alpha-Trihydroxy-5beta-cholest-24-enoyl-CoA is converted to (24R,25R)-3alpha,7alpha,12alpha,24-tetrahydroxy -5beta-cholestan-26-oyl-CoA (catalysed by HSD17B4; linked disease: D-bifunctional protein deficiency; Reactome R-HSA-192331)
37. (24R,25R)-3alpha,7alpha,12alpha,24-tetrahydroxy -5beta-cholestan-26-oyl-CoA is converted to 3α,7α,12α-trihydroxy-24-oxo-5β-cholestan-26-oyl-CoA (catalysed by HSD17B4; linked disease: D-bifunctional protein deficiency; Reactome R-HSA-193455)
38. 3α,7α,12α-trihydroxy-24-oxo-5β-cholestan-26-oyl-CoA is converted to cholyl-CoA (catalysed by SCP2; linked disease: Sterol carrier protein 2 deficiency; Reactome R-HSA-192341)
39. cholyl-CoA is converted to Taurocholic acid (catalysed by BAAT; linked disease: Bile acid amidation defect; Rhea 47101)
40. cholyl-CoA is converted to Glycocholic acid [CYTOSOL] (catalysed by BAAT; linked disease: Bile acid amidation defect; Rhea 14002)
41. Taurocholic acid is converted to cholate [CYTOSOL] + Taurine (catalysed by CBH [CYTOSOL]; Rhea 47110; Enzymatic step: intraluminal bacterial deconjugation. Hydrolysis of taurocholic acid yields taurine.)
42. cholate [CYTOSOL] is converted to cholyl-CoA (catalysed by ZBTB45; linked disease: Bile acid-CoA ligase deficiency; Rhea 23533)
43. Glycocholic acid [CYTOSOL] is converted to cholate [CYTOSOL] (Rhea 19354; Enzymatic step: intraluminal bacterial deconjugation)
44. 7alpha-hydroxy-5beta-cholestan-3-one is converted to 5beta-cholestane-3alpha,7alpha-diol (catalysed by Aldo-keto reductase family 1 member C4; Reactome R-HSA-192160)
45. 5beta-cholestane-3alpha,7alpha-diol is converted to 5beta-Cholestane-3alpha,7alpha,27-triol (catalysed by CYP27A1; linked disease: Sterol 27-hydroxylase deficiency; Reactome R-HSA-193393)
46. 5beta-Cholestane-3alpha,7alpha,27-triol is converted to 3alpha,7alpha-dihydroxy-5beta-cholestan-26-al (catalysed by CYP27A1; linked disease: Sterol 27-hydroxylase deficiency; Reactome R-HSA-193497)
47. phosphatidylcholines leads to phosphatidylcholines (catalysed by ABCB4; linked disease: ABCB4 deficiency; Reactome R-HSA-5678706)
48. Phosphatidylserine leads to Phosphatidylserine (catalysed by ATP8B1; linked disease: ATP8B1 deficiency; Reactome R-HSA-939763)
49. Bilirubin glucuronide leads to Bilirubin glucuronide (catalysed by ABCC2; linked disease: ABCC2 deficiency; Reactome R-HSA-5679041)
50. cholesterol is converted to Bile acid
51. Bile acid leads to Bile acid (catalysed by ABCB11; linked disease: ABCB11 deficiency; Reactome R-HSA-193362)
52. SLCO1B3 (SLCO1B2) leads to [Bilirubin disposal] (dashed line)
53. (SLC10A1, SLCO1B3 (SLCO1B2), ABCC2, ABCC3, ABCB11, ABCC4, SLC51A, SLC51B, ABCB1, FABP6, SLC10A2) leads to [Enterohepatic circulation of bile acids] (dashed line)
54. taurocholate leads to taurocholate (catalysed by SLCO1B3 (SLCO1B2); linked disease: OATP1B3 disease; Rhea 71704; Previously reactome R-HSA-194079)
55. taurocholate leads to taurocholate (catalysed by SLCO1B3 (SLCO1B2); linked disease: OATP1B1 disease; Rhea 71704; Previous annotation Reactome R-HSA-194083)
56. taurocholate is converted to Taurocholic acid (Assummed to be a spontenous conversion)
57. glycocholate leads to glycocholate (catalysed by SLCO1B3 (SLCO1B2); linked disease: OATP1B1 disease; Reactome R-HSA-194083)
58. glycocholate leads to glycocholate (catalysed by SLCO1B3 (SLCO1B2); linked disease: OATP1B3 disease; Reactome R-HSA-194079)
59. glycocholate is converted to Glycocholic acid [CYTOSOL] (Assummed to be a spontenous conversion)

Members (27): SLCO1B2, ACOX2, SCP2, ZBTB45, ABCB11, ABCC2, CYP7A1, ABCB4, CYP7B1, HSD3B7, AKR1D1, CYP8B1, SLC45A2, ATP8B1, CYP27A1, HSD17B4, SLC27A2, ABCD3, BAAT, SLC10A1, ABCC3, ABCC4, SLC51A, SLC51B, ABCB1, FABP6, SLC10A2

Compounds: 3alpha,7alpha,12alpha-Trihydroxy-5beta-cholest-24-enoyl-CoA (CHEBI:27505), (24R,25R)-3alpha,7alpha,12alpha,24-tetrahydroxy -5beta-cholestan-26-oyl-CoA (CHEBI:52050), 3alpha,7alpha-dihydroxy-5beta-cholestan-26-oic acid (CHEBI:16577), 3alpha,7alpha,24-trihydroxy -5beta-cholestan-26-oyl-CoA (Wikidata Q27103111), 3alpha,7alpha-Dihydroxy-5beta-cholest-24-enoyl-CoA (CHEBI:27393), glycocholate (CHEBI:29746), taurocholate (CHEBI:36257), 3alpha,7alpha,12alpha-trihydroxy-5beta-cholestan-26-oic acid (CHEBI:18402), 3alpha,7alpha-dihydroxy-24-oxo-5beta-cholestan-26-oyl-CoA (CHEBI:87704), Taurine (CHEBI:507393), 3α,7α,12α-trihydroxy-24-oxo-5β-cholestan-26-oyl-CoA (CHEBI:27379), (25S)-3alpha,7alpha,12alpha-trihydroxy-5beta-cholestanoyl-CoA (CHEBI:37643), 5beta-cholestane-3alpha,7alpha,26-triol (CHEBI:28540), 3alpha,7alpha,12alpha-trihydroxy-5beta-cholestan-26-al (CHEBI:16466), 3alpha,7alpha-dihydroxy-5beta-cholestan-26-al (CHEBI:27428), 5beta-cholestane-3alpha,7alpha,12alpha,26-tetrol (CHEBI:17278), 7alpha,26-dihydroxycholest-4-en-3-one (CHEBI:48825), 7alpha,26-dihydroxy-5beta-cholestan-3-one (CHEBI:48778), Phosphatidylserine (CHEBI:18303), 3beta-Hydroxy-5-cholestenoic acid (CHEBI:81014), Bile acid (CHEBI:36277), phosphatidylcholines (CHEBI:49183), Bilirubin glucuronide (CHEBI:16427), chenodeoxycholate(1-) (CHEBI:36234), cholesterol (CHEBI:16113), 7-alpha-Hydroxycholesterol (CHEBI:17500), 7alpha,12alpha-Dihydroxy-4-cholesten-3-one (CHEBI:28477), (25S)-3alpha,7alpha-Dihydroxy-5beta-cholestanoyl-CoA (HMDB0060306), 5beta-cholestane-3alpha,7alpha,12alpha-triol (CHEBI:16496), Glycocholic acid (CHEBI:17687), (25R)-3alpha,7alpha-Dihydroxy-5beta-cholestanoyl-CoA (HMDB0060304), cholyl-CoA (CHEBI:15519), 3beta,7alpha-Dihydroxy-5-cholestenoate (HMDB0012454), Taurocholic acid (CHEBI:36257), Chenodeoxycholoyl-CoA (CHEBI:28701), 7alpha,12alpha-dihydroxy-5beta-cholestan-3-one (CHEBI:2288), 5beta-cholestane-3alpha,7alpha-diol (CHEBI:28047), cholate (CHEBI:29747), 27-Hydroxycholesterol (CHEBI:17703), 7alpha-hydroxy-5beta-cholestan-3-one (CHEBI:2290), 7alpha-Hydroxy-4-cholesten-3-one (CHEBI:17899), Glycochenodeoxycholic acid (CHEBI:36274), Taurochenodeoxycholic acid (CHEBI:16525), 5beta-Cholestane-3alpha,7alpha,27-triol (HMDB0060138), (25R)-3alpha,7alpha,12alpha-Trihydroxy-5beta-cholestan-26-oyl-CoA (CHEBI:37642)

Linked pathways: Bilirubin disposal; Enterohepatic circulation of bile acids
Diagram labels: Hepatocyte; More prominant early in life.; More significant in adults.; 'Neutral' pathway; 'Acidic' pathway; Endoplasmic reticulum; CANALICULUS; Peroxisome; - Side-chain shortening through β-oxidation - Converting C27-bile acids (cholestanoids) to C24-bile acids (cholanoids). - Amidation of newly synthesized bile acids; - Amidation of recycled bile acids; CYTOSOL; Assummed to be spontenous conversions (pH difference); Involved enzymes (different cellular locations); PORTAL BLOOD SYSTEM
Notes on components:
- SCP2: Isoforms SCP2 and SCPx cooperate in peroxisomal oxidation of certain naturally occurring tetramethyl-branched fatty acyl-CoA [Source: UniProt]
- ZBTB45: AKA Bile acid-CoA ligase, gene symbol: SLC27A5, Long-chain fatty acid transport protein 5
- taurocholate: AKA cholyltaurine
- 3alpha,7alpha,12alpha-trihydroxy-5beta-cholestan-26-oic acid: AKA THCA, trihydroxycholestanoic acid, 3α,7α,12α-trihydroxy-5β-cholestanoic acid
- CBH: AKA conjugated bile acid hydrolase, or CBAH, bacterial conversion
- CBH: Tentatively annotated for species Clostridium perfringens (strain 13 / Type A), C. perfringens, based on Table 1 from PMID: 30098054
- CYP7A1: aka sterol 7α-hydroxylase
- 3beta,7alpha-Dihydroxy-5-cholestenoate: Alternative name: 3β,7α-Dihydroxy-5-cholestenoic acid
- 27-Hydroxycholesterol: C27-carboxylic acid
- 5beta-Cholestane-3alpha,7alpha,27-triol: Alternative name: 5β-Cholestan-3α,7α,27-triol
- CYP27A1: AKA sterol 27-hydroxylase
- SLC27A2: Full name: very long chain acyl-CoA synthase (VLCS)/di-/trihydroxycholestanoic acid-CoA ligase
- SLC27A2: Check annotation of this enzyme!
- BAAT: amino acid N-acyltransferase (BAAT), which has a dual localization (peroxisome and cytosol)
- ABCC4: AKA ABBC4 (PMID:21103970); according to UniProt ABCC4 is the correct gene name.
- SLC51A: heteromeric transporter OSTα-OSTβ , assumed to be gene SLC51A based on UniProt entry (gene name not mentioned in publication)
- SLC51B: heteromeric transporter OSTα-OSTβ , assumed to be gene SLC51B based on UniProt entry (gene name not mentioned in publication)
- ABCB1: AKA ABCB1A (PMID:21103970), UniProt: ABCB1 (ABCB1A is used for mouse). MDR1A in Figure (PMID:21103970)
Literature for components:
- CBH: PMID 15681903, 30098054
- BAAT: PMID 28322867
References:
- Monte MJ et al. (2017) ACOX2 deficiency: An inborn error of bile acid synthesis identified in an adolescent with persistent hypertransaminasemia. J Hepatol. PMID 27884763
- McMillan HJ et al. (2012) Specific combination of compound heterozygous mutations in 17β-hydroxysteroid dehydrogenase type 4 (HSD17B4) defines a new subtype of D-bifunctional protein deficiency. Orphanet J Rare Dis. PMID 23181892
- Chong CP et al. (2012) Bile acid-CoA ligase deficiency--a new inborn error of bile acid metabolism. J Inherit Metab Dis. PMID 22089923
- Talaga ZJ et al. (2022) Dubin Johnson Syndrome . PMID 30725679
- Verrips A et al. (2000) Clinical and molecular genetic characteristics of patients with cerebrotendinous xanthomatosis. Brain. PMID 10775536
- Zixing Dong et al. (2018) Bile salt hydrolases: Structure and function, substrate preference, and inhibitor development Protein Sci.. PMID 30098054
- Subramaniam P et al. (2010) Variable clinical spectrum of the most common inborn error of bile acid metabolism--3beta-hydroxy-Delta 5-C27-steroid dehydrogenase deficiency. J Pediatr Gastroenterol Nutr. PMID 19915491
- Gloerich J et al. (2003) A novel HPLC-based method to diagnose peroxisomal D-bifunctional protein enoyl-CoA hydratase deficiency. J Lipid Res. PMID 12562856
- Clayton PT et al. (1987) Familial giant cell hepatitis associated with synthesis of 3 beta, 7 alpha-dihydroxy-and 3 beta,7 alpha, 12 alpha-trihydroxy-5-cholenoic acids. J Clin Invest. PMID 3470305
- Thompson SA et al. (2008) Relapsing encephalopathy in a patient with alpha-methylacyl-CoA racemase deficiency. J Neurol Neurosurg Psychiatry. PMID 18032455
- Arnoldi A et al. (2012) Clinical phenotype variability in patients with hereditary spastic paraplegia type 5 associated with CYP7B1 mutations. Clin Genet. PMID 21214876
- Pawlikowska L et al. (2010) Differences in presentation and progression between severe FIC1 and BSEP deficiencies. J Hepatol. PMID 20447715
- Pullinger CR et al. (2002) Human cholesterol 7alpha-hydroxylase (CYP7A1) deficiency has a hypercholesterolemic phenotype. J Clin Invest. PMID 12093894
- Stephanie J Mihalik et al. (2002) Participation of two members of the very long-chain acyl-CoA synthetase family in bile acid synthesis and recycling J. Biol. Chem.. PMID 11980911
- Clayton PT (1994) Delta 4-3-oxosteroid 5 beta-reductase deficiency and neonatal hemochromatosis. J Pediatr. PMID 7965448
- Clayton PT et al. (2002) Mutations in the sterol 27-hydroxylase gene (CYP27A) cause hepatitis of infancy as well as cerebrotendinous xanthomatosis. J Inherit Metab Dis. PMID 12555943
- Ferdinandusse S et al. (2006) Mutations in the gene encoding peroxisomal sterol carrier protein X (SCPx) cause leukencephalopathy with dystonia and motor neuropathy. Am J Hum Genet. PMID 16685654
- Hadžić N et al. (2012) Diagnosis in bile acid-CoA: amino acid N-acyltransferase deficiency. World J Gastroenterol. PMID 22783059
- Frédéric M Vaz et al. (2017) Bile acid analysis in human disorders of bile acid biosynthesis Mol. Aspects Med.. PMID 28322867
- Grønborg S et al. (2010) Typical cMRI pattern as diagnostic clue for D-bifunctional protein deficiency without apparent biochemical abnormalities in plasma. Am J Med Genet A. PMID 20949532
- Vilarinho S et al. (2016) ACOX2 deficiency: A disorder of bile acid synthesis with transaminase elevation, liver fibrosis, ataxia, and cognitive impairment. Proc Natl Acad Sci U S A. PMID 27647924
- Nenad Blau et al. (2021) Physician's Guide to the Diagnosis, Treatment, and Follow-Up of Inherited Metabolic Diseases Springer.
- van de Steeg E et al. (2012) Complete OATP1B1 and OATP1B3 deficiency causes human Rotor syndrome by interrupting conjugated bilirubin reuptake into the liver. J Clin Invest. PMID 22232210
- Setchell KD et al. (1998) Identification of a new inborn error in bile acid synthesis: mutation of the oxysterol 7alpha-hydroxylase gene causes severe neonatal liver disease. J Clin Invest. PMID 9802883
- Lemonde HA et al. (2003) Mutations in SRD5B1 (AKR1D1), the gene encoding delta(4)-3-oxosteroid 5beta-reductase, in hepatitis and liver failure in infancy. Gut. PMID 12970144
- Clayton PT (2011) Disorders of bile acid synthesis. J Inherit Metab Dis. PMID 21229319
- Jones-Hughes T et al. (2021) Epidemiology and burden of progressive familial intrahepatic cholestasis: a systematic review. Orphanet J Rare Dis. PMID 34082807
- Setchell KD et al. (2003) Liver disease caused by failure to racemize trihydroxycholestanoic acid: gene mutation and effect of bile acid therapy. Gastroenterology. PMID 12512044
- Nenad Blau et al. (2014) Physicians Guide to the Diagnosis, Treatment, and Follow-Up of Inherited Metabolic Diseases Springer.
- Sean E McGarr et al. (2005) Diet, anaerobic bacterial metabolism, and colon cancer: a review of the literature J. Clin. Gastroenterol.. PMID 15681903
- Ferdinandusse S et al. (2000) Mutations in the gene encoding peroxisomal alpha-methylacyl-CoA racemase cause adult-onset sensory motor neuropathy. Nat Genet. PMID 10655068